XMP biosynthesis via de novo pathway in Providencia sneebia DSM 19967

Class: Purine metabolism. Proteins placed by automatic annotation (unreviewed entries).

Sub-pathway: XMP from IMP
Step 1 of 1: IMP dehydrogenase (EC 1.1.1.205). Genes: guaB (OO7_10197, K8W6R8)
  IMP + NAD(+) + H2O = XMP + NADH + H(+) [RHEA:11708]
